A KEGG organism pathway
Organism: Lactiplantibacillus plantarum JDM1 (Prokaryotes > Bacteria > Bacilli > Lactiplantibacillus)
The steps and any description are KEGG's general ones. This genome's genes are matched to them by orthology.

[Reactions]
  UDP-N-acetyl-alpha-D-glucosamine => UDP-N-acetyl-3-(1-carboxyvinyl)-D-glucosamine. Phosphoenolpyruvate + UDP-N-acetyl-alpha-D-glucosamine <=> UDP-N-acetyl-3-(1-carboxyvinyl)-D-glucosamine + Orthophosphate (R00660, EC 2.5.1.7). Catalysed by UDP-N-acetylglucosamine 1-carboxyvinyltransferase: murA1 (JDM1_0412), murA2 (JDM1_1974).
  UDP-N-acetyl-3-(1-carboxyvinyl)-D-glucosamine => UDP-N-acetylmuramate. UDP-N-acetylmuramate + NAD+ <=> UDP-N-acetyl-3-(1-carboxyvinyl)-D-glucosamine + NADH + H+ (R03191, EC 1.3.1.98). Catalysed by UDP-N-acetylmuramate dehydrogenase: murB (JDM1_0677).
  UDP-N-acetylmuramate => UDP-N-acetylmuramoyl-L-alanine. ATP + UDP-N-acetylmuramate + L-Alanine <=> ADP + Orthophosphate + UDP-N-acetylmuramoyl-L-alanine (R03193, EC 6.3.2.8). Catalysed by UDP-N-acetylmuramate--alanine ligase: murC (JDM1_1222).
  UDP-N-acetylmuramoyl-L-alanine => UDP-N-acetylmuramoyl-L-alanyl-D-glutamate. ATP + UDP-N-acetylmuramoyl-L-alanine + D-Glutamate <=> ADP + Orthophosphate + UDP-N-acetylmuramoyl-L-alanyl-D-glutamate (R02783, EC 6.3.2.9). Catalysed by UDP-N-acetylmuramoylalanine--D-glutamate ligase: murD (JDM1_1839).
  UDP-N-acetylmuramoyl-L-alanyl-gamma-D-glutamyl-L-lysine + D-Alanyl-D-alanine => UDPMurNAc(oyl-L-Ala-D-gamma-Glu-L-Lys-D-Ala-D-Ala). ATP + UDP-N-acetylmuramoyl-L-alanyl-gamma-D-glutamyl-L-lysine + D-Alanyl-D-alanine <=> ADP + Orthophosphate + UDPMurNAc(oyl-L-Ala-D-gamma-Glu-L-Lys-D-Ala-D-Ala) (R04573, EC 6.3.2.10). Catalysed by UDP-N-acetylmuramoyl-tripeptide--D-alanyl-D-alanine ligase: murF (JDM1_0420).
  UDPMurNAc(oyl-L-Ala-D-gamma-Glu-L-Lys-D-Ala-D-Ala) + di-trans,poly-cis-Undecaprenyl phosphate => MurAc(oyl-L-Ala-D-gamma-Glu-L-Lys-D-Ala-D-Ala)-diphospho-undecaprenol. UDPMurNAc(oyl-L-Ala-D-gamma-Glu-L-Lys-D-Ala-D-Ala) + di-trans,poly-cis-Undecaprenyl phosphate <=> UMP + MurAc(oyl-L-Ala-D-gamma-Glu-L-Lys-D-Ala-D-Ala)-diphospho-undecaprenol (R05629, EC 2.7.8.13). Catalysed by phospho-N-acetylmuramoyl-pentapeptide-transferase: mraY (JDM1_1840).
  MurAc(oyl-L-Ala-D-gamma-Glu-L-Lys-D-Ala-D-Ala)-diphospho-undecaprenol => Undecaprenyl-diphospho-N-acetylmuramoyl-(N-acetylglucosamine)-L-alanyl-gamma-D-glutamyl-L-lysyl-D-alanyl-D-alanine. MurAc(oyl-L-Ala-D-gamma-Glu-L-Lys-D-Ala-D-Ala)-diphospho-undecaprenol + UDP-N-acetyl-alpha-D-glucosamine <=> Undecaprenyl-diphospho-N-acetylmuramoyl-(N-acetylglucosamine)-L-alanyl-gamma-D-glutamyl-L-lysyl-D-alanyl-D-alanine + UDP (R05662, EC 2.4.1.227). Catalysed by UDP-N-acetylglucosamine--N-acetylmuramyl-(pentapeptide) pyrophosphoryl-undecaprenol N-acetylglucosamine transferase: murG (JDM1_1838).
  Undecaprenyl-diphospho-N-acetylmuramoyl-(N-acetylglucosamine)-L-alanyl-gamma-D-glutamyl-L-lysyl-D-alanyl-D-alanine => Undecaprenyl-diphospho-N-acetylmuramoyl-(N-acetylglucosamine)-L-alanyl-D-isoglutaminyl-L-lysyl-D-alanyl-D-alanine. ATP + Undecaprenyl-diphospho-N-acetylmuramoyl-(N-acetylglucosamine)-L-alanyl-gamma-D-glutamyl-L-lysyl-D-alanyl-D-alanine + Ammonia <=> ADP + Orthophosphate + Undecaprenyl-diphospho-N-acetylmuramoyl-(N-acetylglucosamine)-L-alanyl-D-isoglutaminyl-L-lysyl-D-alanyl-D-alanine (R05030, EC 6.3.5.13). Catalysed by lipid II isoglutaminyl synthase (glutamine-hydrolysing): cobQ (JDM1_1991); lipid II isoglutaminyl synthase (glutamine-hydrolysing): JDM1_1990.
  UDP-N-acetylmuramoyl-L-alanyl-D-glutamate => UDP-N-acetylmuramoyl-L-alanyl-gamma-D-glutamyl-meso-2,6-diaminopimelate. ATP + UDP-N-acetylmuramoyl-L-alanyl-D-glutamate + meso-2,6-Diaminoheptanedioate <=> ADP + Orthophosphate + UDP-N-acetylmuramoyl-L-alanyl-gamma-D-glutamyl-meso-2,6-diaminopimelate (R02788, EC 6.3.2.13). Catalysed by UDP-N-acetylmuramoyl-L-alanyl-D-glutamate--2,6-diaminopimelate ligase: murE1 (JDM1_0811).
  UDP-N-acetylmuramoyl-L-alanyl-gamma-D-glutamyl-meso-2,6-diaminopimelate + D-Alanyl-D-alanine => UDP-N-acetylmuramoyl-L-alanyl-D-glutamyl-6-carboxy-L-lysyl-D-alanyl-D-alanine. ATP + UDP-N-acetylmuramoyl-L-alanyl-gamma-D-glutamyl-meso-2,6-diaminopimelate + D-Alanyl-D-alanine <=> ADP + Orthophosphate + UDP-N-acetylmuramoyl-L-alanyl-D-glutamyl-6-carboxy-L-lysyl-D-alanyl-D-alanine (R04617, EC 6.3.2.10). Catalysed by UDP-N-acetylmuramoyl-tripeptide--D-alanyl-D-alanine ligase: murF.
  UDP-N-acetylmuramoyl-L-alanyl-D-glutamyl-6-carboxy-L-lysyl-D-alanyl-D-alanine + di-trans,poly-cis-Undecaprenyl phosphate => Undecaprenyl-diphospho-N-acetylmuramoyl-L-alanyl-D-glutamyl-meso-2,6-diaminopimeloyl-D-alanyl-D-alanine. UDP-N-acetylmuramoyl-L-alanyl-D-glutamyl-6-carboxy-L-lysyl-D-alanyl-D-alanine + di-trans,poly-cis-Undecaprenyl phosphate <=> UMP + Undecaprenyl-diphospho-N-acetylmuramoyl-L-alanyl-D-glutamyl-meso-2,6-diaminopimeloyl-D-alanyl-D-alanine (R05630, EC 2.7.8.13). Catalysed by phospho-N-acetylmuramoyl-pentapeptide-transferase: mraY.
  Undecaprenyl-diphospho-N-acetylmuramoyl-L-alanyl-D-glutamyl-meso-2,6-diaminopimeloyl-D-alanyl-D-alanine => Undecaprenyl-diphospho-N-acetylmuramoyl-(N-acetylglucosamine)-L-alanyl-D-glutamyl-meso-2,6-diaminopimeloyl-D-alanyl-D-alanine. Undecaprenyl-diphospho-N-acetylmuramoyl-L-alanyl-D-glutamyl-meso-2,6-diaminopimeloyl-D-alanyl-D-alanine + UDP-N-acetyl-alpha-D-glucosamine <=> Undecaprenyl-diphospho-N-acetylmuramoyl-(N-acetylglucosamine)-L-alanyl-D-glutamyl-meso-2,6-diaminopimeloyl-D-alanyl-D-alanine + UDP (R05032, EC 2.4.1.227). Catalysed by UDP-N-acetylglucosamine--N-acetylmuramyl-(pentapeptide) pyrophosphoryl-undecaprenol N-acetylglucosamine transferase: murG.
  UDP-N-acetyl-3-(1-carboxyvinyl)-D-glucosamine => UDP-N-acetylmuramate. UDP-N-acetylmuramate + NADP+ <=> UDP-N-acetyl-3-(1-carboxyvinyl)-D-glucosamine + NADPH + H+ (R03192, EC 1.3.1.98). Catalysed by UDP-N-acetylmuramate dehydrogenase: murB.
  D-Alanine <=> D-Alanyl-D-alanine. ATP + 2 D-Alanine <=> ADP + Orthophosphate + D-Alanyl-D-alanine (R01150, EC 6.3.2.4). Catalysed by D-alanine-D-alanine ligase: ddl (JDM1_1961).
  di-trans,poly-cis-Undecaprenol => di-trans,poly-cis-Undecaprenyl phosphate. ATP + di-trans,poly-cis-Undecaprenol <=> ADP + di-trans,poly-cis-Undecaprenyl phosphate (R05626, EC 2.7.1.66). Catalysed by undecaprenol kinase: JDM1_1659.
  trans,trans-Farnesyl diphosphate => di-trans,poly-cis-Undecaprenyl diphosphate. trans,trans-Farnesyl diphosphate + 8 Isopentenyl diphosphate <=> di-trans,poly-cis-Undecaprenyl diphosphate + 8 Diphosphate (R06447, EC 2.5.1.31). Catalysed by undecaprenyl diphosphate synthase: uppS (JDM1_1713).
  di-trans,poly-cis-Undecaprenyl diphosphate => di-trans,poly-cis-Undecaprenyl phosphate. di-trans,poly-cis-Undecaprenyl diphosphate + H2O <=> di-trans,poly-cis-Undecaprenyl phosphate + Orthophosphate (R05627, EC 3.6.1.27). Catalysed by undecaprenyl-diphosphatase: uppP (JDM1_2715).

[Other genes on the map]
  JDM1_1473: penicillin binding protein 1A [K05366; EC 2.4.99.28, 3.4.16.4]
  pbp2A (JDM1_1182): penicillin binding protein 2A [K12555; EC 2.4.99.28, 3.4.16.4]
  ftsW (JDM1_1793): cell division protein FtsW [K03588; EC 2.4.99.28]
  rodA2 (JDM1_1969): rod-shape determining protein [K05837; EC 2.4.99.28]
  pbp2B2 (JDM1_1841): penicillin binding protein 2B [K08724]
  pbp2B1 (JDM1_1314): penicillin binding protein 2B [K21465]
  dacA2 (JDM1_1081): serine-type D-Ala-D-Ala carboxypeptidase [K07258; EC 3.4.16.4]
  dacA1 (JDM1_2551): serine-type D-Ala-D-Ala carboxypeptidase [K07258; EC 3.4.16.4]
  dacB (JDM1_0836): serine-type D-Ala-D-Ala carboxypeptidase [K07260; EC 3.4.17.14]

This pathway is Peptidoglycan biosynthesis - Lactiplantibacillus plantarum JDM1.
KEGG pathway lpj00550
Class: Metabolism > Glycan biosynthesis and metabolism
